A KEGG organism pathway
Organism: Aeromonas caviae (Prokaryotes > Bacteria > other Gammaproteobacteria > Aeromonas)
The steps and any description are KEGG's general ones. This genome's genes are matched to them by orthology.
Only part of this genome's gene assignments is listed here.

[Reactions]
* D-Fructose => D-Fructose 6-phosphate. ATP + D-Fructose <=> ADP + D-Fructose 6-phosphate (R00760, EC 2.7.1.4). Catalysed by fructokinase: VI35_03190.
* D-Fructose 6-phosphate => D-Fructose 1,6-bisphosphate. ATP + D-Fructose 6-phosphate <=> ADP + D-Fructose 1,6-bisphosphate (R00756, EC 2.7.1.11). Catalysed by 6-phosphofructokinase 1: pfkA (VI35_11360).
* D-Fructose 1,6-bisphosphate => D-Fructose 6-phosphate. D-Fructose 1,6-bisphosphate + H2O <=> D-Fructose 6-phosphate + Orthophosphate (R00762, EC 3.1.3.11). Catalysed by fructose-1,6-bisphosphatase II: glpX (VI35_19130); fructose-1,6-bisphosphatase I: VI35_09860.
* D-Fructose 1,6-bisphosphate <=> D-Glyceraldehyde 3-phosphate. D-Fructose 1,6-bisphosphate <=> Glycerone phosphate + D-Glyceraldehyde 3-phosphate (R01068, EC 4.1.2.13). Catalysed by fructose-bisphosphate aldolase, class II: VI35_03205.
* D-Glyceraldehyde 3-phosphate <=> Glycerone phosphate (R01015, EC 5.3.1.1). Catalysed by triosephosphate isomerase (TIM): VI35_04860, VI35_11355.
* D-Fructose 1-phosphate <=> Glycerone phosphate + D-Glyceraldehyde (R02568, EC 4.1.2.13). Catalysed by fructose-bisphosphate aldolase, class II: VI35_03205.
* D-Fructose 1-phosphate => D-Fructose 1,6-bisphosphate. ATP + D-Fructose 1-phosphate <=> ADP + D-Fructose 1,6-bisphosphate (R13203, EC 2.7.1.56). Catalysed by 1-phosphofructokinase: pfkB (VI35_11190).
* D-Fructose => D-Fructose 1-phosphate. Protein N(pi)-phospho-L-histidine + D-Fructose <=> Protein histidine + D-Fructose 1-phosphate (R03232, EC 2.7.1.202). Catalysed by fructose PTS system EIIBC or EIIC component: VI35_11185.
* D-Mannitol 1-phosphate <=> D-Fructose 6-phosphate. D-Mannitol 1-phosphate + NAD+ <=> D-Fructose 6-phosphate + NADH + H+ (R00758, EC 1.1.1.17). Catalysed by mannitol-1-phosphate 5-dehydrogenase: VI35_18785.
* D-Mannitol 1-phosphate <=> Mannitol. D-Mannitol 1-phosphate + H2O <=> Mannitol + Orthophosphate (R02167, EC 3.1.3.22). Catalysed by mannitol-1-/sugar-/sorbitol-6-/2-deoxyglucose-6-phosphatase: VI35_10245.
* Mannitol => D-Mannitol 1-phosphate. Protein N(pi)-phospho-L-histidine + Mannitol <=> Protein histidine + D-Mannitol 1-phosphate (R02704, EC 2.7.1.197). Catalysed by mannitol PTS system EIICBA or EIICB component: VI35_18780.

Name of this pathway: Fructose and mannose metabolism - Aeromonas caviae
KEGG pathway acav00051
Class: Metabolism > Carbohydrate metabolism
